Phosphotransferase system (PTS) - Ectothiorhodospira sp. BSL-9
KEGG pathway ebs02060
Organism: Ectothiorhodospira sp. BSL-9 (Prokaryotes > Bacteria > other Gammaproteobacteria > Ectothiorhodospira)
The steps and any description are KEGG's general ones. This genome's genes are matched to them by orthology.
Only part of this genome's gene assignments is listed here.
Class: Environmental Information Processing > Membrane transport

The phosphoenolpyruvate (PEP)-dependent phosphotransferase system (PTS) is a major mechanism used by bacteria for uptake of carbohydrates, particularly hexoses, hexitols, and disaccharides, where the source of energy is from PEP. The PTS consists of two general components, enzyme I (EI) and histidine phosphocarrier protein (HPr), and of membrane-bound sugar specific permeases (enzymes II). Each enzyme II (EII) complex consists of one or two hydrophobic integral membrane domains (domains C and D) and two hydrophilic domains (domains A and B). EII complexes may exist as distinct proteins or as a single multidomain protein. The PTS catalyzes the uptake of carbohydrates and their conversion into their respective phosphoesters during transport. There are four successive phosphoryl transfers in the PTS. Initial autophosphorylation of EI, using PEP as a substrate, is followed by transfer of the phosphoryl group from EI to HPr. EIIA catalyzes the self-phosphoryl transfer from HPr after which the phosphoryl group is transferred to histidine or cysteine residues of EIIB. The sugar is transported through the membrane-bound EIIC and is phosphorylated by the appropriate sugar-specific EIIB.

Interactions and regulation (reference wiring, genes placed by orthology)
- Key: -> activation, -| inhibition, => induced expression, =| repressed expression, --- binding, -+- dissociation, ..> indirect effect, -/- lost interaction, ... state change.
- D-Mannose is linked to ECTOBSL9_0454 [manXa] (relation type not given)
- ECTOBSL9_0454 [manXa] is linked to D-Mannose 6-phosphate (relation type not given)

Genes
- ECTOBSL9_0454: PTS fructose transporter subunit IIA [K02793; EC 2.7.1.191]
- ECTOBSL9_1760: phosphoenolpyruvate-protein phosphotransferase [K08484; EC 2.7.3.9]
